Menaquinone biosynthesis in Peptacetobacter hiranonis DSM 13275

Genome GCF_008151785.1 (Clostridia); 4 of 12 orthologous groups present.

- MenH, 2-succinyl-6-hydroxy-2,4-cyclohexadiene-1-carboxylate synthase (COG0596; EC 4.2.99.20): KGNDJEFE_RS04360 (WP_006440016.1, 294 aa), KGNDJEFE_RS05110 (WP_006439442.1, 262 aa), KGNDJEFE_RS06890 (WP_050754658.1, 296 aa)
- MenE/FadK, O-succinylbenzoic acid-CoA ligase (COG0318; EC 6.2.1.26): KGNDJEFE_RS01990 (WP_006438994.1, 515 aa)
- Add, 6-amino-6-deoxyfutalosine deaminase (COG1816; EC 3.5.4.40): KGNDJEFE_RS05835 (WP_040410580.1, 332 aa)
- MtnN, Futalosine hydrolase (COG0775; EC 3.2.2.26): KGNDJEFE_RS04440 (WP_006440033.1, 232 aa)
Not found in this genome: MenF (COG1169), MenD (COG1165), MenC (COG1441), MenB (COG0447), FadM (COG0824), MenA (COG1575), MqnA (COG1427), MqnD (COG2107)
